L-histidine biosynthesis in Methanothermobacter defluvii

Class: Amino-acid biosynthesis. Proteins placed by automatic annotation (unreviewed entries).

Sub-pathway: L-histidine from 5-phospho-alpha-D-ribose 1-diphosphate
Step 1 of 9: ATP phosphoribosyltransferase (EC 2.4.2.17). Genes: C7452_1618 (A0A371NAS3), hisG (C7452_1398, A0A371NBM0)
  1-(5-phospho-beta-D-ribosyl)-ATP + diphosphate = 5-phospho-alpha-D-ribose 1-diphosphate + ATP [RHEA:18473]
Step 2 of 9: phosphoribosyl-ATP diphosphatase (EC 3.6.1.31). Genes: hisE (C7452_0102, A0A371NDR2)
  1-(5-phospho-beta-D-ribosyl)-ATP + H2O = 1-(5-phospho-beta-D-ribosyl)-5'-AMP + diphosphate + H(+) [RHEA:22828]
Step 3 of 9: phosphoribosyl-AMP cyclohydrolase (EC 3.5.4.19). Genes: hisI (C7452_1102, A0A371NEZ7)
  1-(5-phospho-beta-D-ribosyl)-5'-AMP + H2O = 1-(5-phospho-beta-D-ribosyl)-5-[(5-phospho-beta-D-ribosylamino)methylideneamino]imidazole-4-carboxamide [RHEA:20049]
Step 4 of 9: 1-(5-phosphoribosyl)-5-[(5-phosphoribosylamino)methylideneamino]imidazole-4-carboxamide isomerase (EC 5.3.1.16). Genes: hisA (C7452_0538, A0A371NF36)
  1-(5-phospho-beta-D-ribosyl)-5-[(5-phospho-beta-D-ribosylamino)methylideneamino]imidazole-4-carboxamide = 5-[(5-phospho-1-deoxy-D-ribulos-1-ylimino)methylamino]-1-(5-phospho-beta-D-ribosyl)imidazole-4-carboxamide [RHEA:15469]
Step 5 of 9: imidazole glycerol-phosphate synthase (EC 4.3.2.10). Genes: hisF (C7452_0042, A0A371NCB8)
  5-[(5-phospho-1-deoxy-D-ribulos-1-ylimino)methylamino]-1-(5-phospho-beta-D-ribosyl)imidazole-4-carboxamide + L-glutamine = D-erythro-1-(imidazol-4-yl)glycerol 3-phosphate + 5-amino-1-(5-phospho-beta-D-ribosyl)imidazole-4-carboxamide + L-glutamate + H(+) [RHEA:24793]
Step 5 of 9: imidazole glycerol-phosphate synthase (EC 4.3.2.10); glutaminase (EC 3.5.1.2). Genes: hisH (C7452_1380, A0A371NBK2)
  5-[(5-phospho-1-deoxy-D-ribulos-1-ylimino)methylamino]-1-(5-phospho-beta-D-ribosyl)imidazole-4-carboxamide + L-glutamine = D-erythro-1-(imidazol-4-yl)glycerol 3-phosphate + 5-amino-1-(5-phospho-beta-D-ribosyl)imidazole-4-carboxamide + L-glutamate + H(+) [RHEA:24793]
  L-glutamine + H2O = L-glutamate + NH4(+) [RHEA:15889]
Step 6 of 9: imidazoleglycerol-phosphate dehydratase (EC 4.2.1.19). Genes: hisB (C7452_1435, A0A371NBY9)
  D-erythro-1-(imidazol-4-yl)glycerol 3-phosphate = 3-(imidazol-4-yl)-2-oxopropyl phosphate + H2O [RHEA:11040]
Step 7 of 9: histidinol-phosphate transaminase (EC 2.6.1.9). Genes: hisC (C7452_1320, A0A371NBM4)
  L-histidinol phosphate + 2-oxoglutarate = 3-(imidazol-4-yl)-2-oxopropyl phosphate + L-glutamate [RHEA:23744]
Step 9 of 9: histidinol dehydrogenase (EC 1.1.1.23). Genes: hisD (C7452_1122, A0A371NF12)
  L-histidinol + 2 NAD(+) + H2O = L-histidine + 2 NADH + 3 H(+) [RHEA:20641]
